Pathway: Carbon fixation in photosynthetic organisms - Vagococcus coleopterorum
KEGG pathway vah00710
Organism: Vagococcus coleopterorum (Prokaryotes > Bacteria > Bacilli > Vagococcus)
The steps and any description are KEGG's general ones. This genome's genes are matched to them by orthology.
Only part of this genome's gene assignments is listed here.
Class: Metabolism > Energy metabolism

[Reductive pentose phosphate cycle (Calvin cycle) (module M00165, partly present)]
Step 1: CO2 + D-Ribulose 1,5-bisphosphate => 3-Phospho-D-glycerate. Reaction R00024.
Step 2: 3-Phospho-D-glycerate => 3-Phospho-D-glyceroyl phosphate. ATP + 3-Phospho-D-glycerate <=> ADP + 3-Phospho-D-glyceroyl phosphate (R01512, EC 2.7.2.3). Catalysed by phosphoglycerate kinase: G7081_06285.
Step 3: 3-Phospho-D-glyceroyl phosphate => D-Glyceraldehyde 3-phosphate. D-Glyceraldehyde 3-phosphate + Orthophosphate + NAD+ <=> 3-Phospho-D-glyceroyl phosphate + NADH + H+ (R01061, EC 1.2.1.12). Catalysed by glyceraldehyde 3-phosphate dehydrogenase (phosphorylating): gap (G7081_06290).
Step 4: D-Glyceraldehyde 3-phosphate <=> Glycerone phosphate (R01015, EC 5.3.1.1). Catalysed by triosephosphate isomerase (TIM): G7081_06280.
Step 5: D-Glyceraldehyde 3-phosphate + Glycerone phosphate => D-Fructose 1,6-bisphosphate. D-Fructose 1,6-bisphosphate <=> Glycerone phosphate + D-Glyceraldehyde 3-phosphate (R01068, EC 4.1.2.13). Catalysed by fructose-bisphosphate aldolase, class II: G7081_04310.
Step 6: D-Fructose 1,6-bisphosphate => D-Fructose 6-phosphate. D-Fructose 1,6-bisphosphate + H2O <=> D-Fructose 6-phosphate + Orthophosphate (R00762, EC 3.1.3.11). Catalysed by fructose-1,6-bisphosphatase III: G7081_05910.
Step 7: D-Fructose 6-phosphate + D-Glyceraldehyde 3-phosphate <=> D-Erythrose 4-phosphate + D-Xylulose 5-phosphate (R01067, EC 2.2.1.1). Catalysed by transketolase: tkt (G7081_05990).
Step 8: D-Erythrose 4-phosphate + Glycerone phosphate => Sedoheptulose 1,7-bisphosphate. Sedoheptulose 1,7-bisphosphate <=> Glycerone phosphate + D-Erythrose 4-phosphate (R01829, EC 4.1.2.13). Catalysed by fructose-bisphosphate aldolase, class II: G7081_04310.
Step 9: From the product of step 7: D-Erythrose 4-phosphate + D-Fructose 6-phosphate => Sedoheptulose 7-phosphate + D-Glyceraldehyde 3-phosphate. Sedoheptulose 7-phosphate + D-Glyceraldehyde 3-phosphate <=> D-Erythrose 4-phosphate + D-Fructose 6-phosphate (R08575, EC 2.2.1.2). Catalysed by transaldolase: G7081_06860.
Step 10: From the product of step 8: Sedoheptulose 1,7-bisphosphate => Sedoheptulose 7-phosphate. Reaction R01845.
Step 11: Sedoheptulose 7-phosphate + D-Glyceraldehyde 3-phosphate <=> D-Ribose 5-phosphate + D-Xylulose 5-phosphate (R01641, EC 2.2.1.1). Catalysed by transketolase: tkt.
Step 12: D-Ribose 5-phosphate <=> D-Ribulose 5-phosphate (R01056, EC 5.3.1.6). Catalysed by ribose 5-phosphate isomerase A: rpiA (G7081_02045).
Step 13: From the product of step 11: D-Xylulose 5-phosphate => D-Ribulose 5-phosphate. D-Ribulose 5-phosphate <=> D-Xylulose 5-phosphate (R01529, EC 5.1.3.1). Catalysed by ribulose-phosphate 3-epimerase: G7081_03195.
Step 14: D-Ribulose 5-phosphate => D-Ribulose 1,5-bisphosphate. Reaction R01523.

[Further reactions]
Pyruvate => Phosphoenolpyruvate. ATP + Pyruvate + Orthophosphate <=> AMP + Phosphoenolpyruvate + Diphosphate (R00206, EC 2.7.9.1). Catalysed by pyruvate, orthophosphate dikinase: ppdK (G7081_01565).
